# MELO3C010949 targets

Organism: Cucumis melo
Source: PlantRegMap
Method: promoter scan with the factor's binding motif, no further support

Genes with the motif in their promoter (87):
MELO3C009646, MELO3C020080, MELO3C004232, MELO3C021595, MELO3C019259, MELO3C008188, MELO3C019549, MELO3C010752, MELO3C013606, MELO3C007012, MELO3C022046, MELO3C024437, MELO3C024313, MELO3C002809, MELO3C002188, MELO3C008132, MELO3C023865, MELO3C022841, MELO3C007601, MELO3C023737, MELO3C020241, MELO3C019542, MELO3C003478, MELO3C006840, MELO3C015594,
MELO3C006903, MELO3C016569, MELO3C016035, MELO3C000278, MELO3C021238, MELO3C011981, MELO3C005652, MELO3C010434, MELO3C016187, MELO3C021448, MELO3C023077, MELO3C005949, MELO3C014271, MELO3C018743, MELO3C011299, MELO3C006108, MELO3C004511, MELO3C008408, MELO3C013560, MELO3C025808, MELO3C012234, MELO3C007859, MELO3C015908, MELO3C009128, MELO3C022590,
MELO3C018415, MELO3C001059, MELO3C005279, MELO3C026182, MELO3C013908, MELO3C010707, MELO3C024534, MELO3C003909, MELO3C012396, MELO3C017302, MELO3C023328, MELO3C009696, MELO3C010851, MELO3C002481, MELO3C024047, MELO3C012830, MELO3C026413, MELO3C026870, MELO3C009924, MELO3C005594, MELO3C006301, MELO3C022352, MELO3C006523, MELO3C011303, MELO3C010953,
MELO3C022604, MELO3C022043, MELO3C007667, MELO3C008389, MELO3C022187, MELO3C009299, MELO3C004299, MELO3C023470, MELO3C026881, MELO3C010436, MELO3C005512, MELO3C013876
